A KEGG organism pathway
Organism: Baudoinia panamericana (Eukaryotes > Fungi > Ascomycetes > Dothideomycetes)
Projected from a reference pathway through KEGG orthologs, so not all of it need apply to this organism.
Only part of this genome's gene assignments is listed here.

[Reactions]
2-Aminoethylphosphonate => CMP-2-aminoethylphosphonate. CTP + 2-Aminoethylphosphonate <=> Diphosphate + CMP-2-aminoethylphosphonate (R04247, EC 2.7.7.14). Catalysed by ethanolamine-phosphate cytidylyltransferase: BAUCODRAFT_68571.
CMP-2-aminoethylphosphonate => Diacylglyceryl-2-aminoethylphosphonate. CMP-2-aminoethylphosphonate + 1,2-Diacyl-sn-glycerol <=> CMP + Diacylglyceryl-2-aminoethylphosphonate (R04920, EC 2.7.8.1). Catalysed by ethanolaminephosphotransferase: BAUCODRAFT_123912, BAUCODRAFT_429137.
N-Trimethyl-2-aminoethylphosphonate => CMP-N-trimethyl-2-aminoethylphosphonate. CTP + N-Trimethyl-2-aminoethylphosphonate <=> Diphosphate + CMP-N-trimethyl-2-aminoethylphosphonate (R02590, EC 2.7.7.15). Catalysed by choline-phosphate cytidylyltransferase: BAUCODRAFT_40416.
2-Aminoethylphosphonate => (2-Amino-1-hydroxyethyl)phosphonate. 2-Aminoethylphosphonate + 2-Oxoglutarate + Oxygen <=> (2-Amino-1-hydroxyethyl)phosphonate + Succinate + CO2 (R10724, EC 1.14.11.46). Catalysed by 2-aminoethylphosphonate dioxygenase: BAUCODRAFT_150689, BAUCODRAFT_152254.

The pathway described above: Phosphonate and phosphinate metabolism - Baudoinia panamericana
KEGG pathway bcom00440
Class: Metabolism > Metabolism of other amino acids
